Target: TMEM175
Organism: Homo sapiens
Evidence: text mining, prediction, high-throughput screens or automatic expansion of pathway diagrams; not curated as such by hand
Identifier: Q9BSA9
Protein name: Endosomal/lysosomal proton channel TMEM175

Text-mined or predicted regulation:
1. Transcription factors without a cited paper, each regulates transcription of TMEM175: CTCF, EGR1 [PAZAR, DoRothEA confidence D]

Intercellular roles and location: intracellular, transmembrane